Phytohormone action > abscisic acid > biosynthesis > zeaxanthin epoxidase (ABA1)
Lupinus albus, MapMan bin assignment (PLAZA 5.0)

Identifier: 11.1.1.1
Parent bin: Phytohormone action > abscisic acid > biosynthesis

Genes assigned to this bin (3):
- Lalb_Chr01g0008141
- Lalb_Chr00c02g0404101
- Lalb_Chr16g0378561
